Glycerophospholipid metabolism - Vagococcus teuberi
KEGG pathway vte00564
Organism: Vagococcus teuberi (Prokaryotes > Bacteria > Bacilli > Vagococcus)
Projected from a reference pathway through KEGG orthologs, so not all of it need apply to this organism.
Class: Metabolism > Lipid metabolism

## Reactions
Phosphatidate => CDP-diacylglycerol. CTP + Phosphatidate <=> Diphosphate + CDP-diacylglycerol (R01799, EC 2.7.7.41). Catalysed by phosphatidate cytidylyltransferase: BHY08_03545.
1,2-Diacyl-sn-glycerol => Phosphatidate. ATP + 1,2-Diacyl-sn-glycerol <=> ADP + Phosphatidate (R02240, EC 2.7.1.107). Catalysed by diacylglycerol kinase (ATP): BHY08_04715.
sn-Glycero-3-phosphocholine => sn-Glycerol 3-phosphate + Choline. sn-Glycero-3-phosphocholine + H2O <=> Choline + sn-Glycerol 3-phosphate (R01030, EC 3.1.4.46). Catalysed by glycerophosphoryl diester phosphodiesterase: BHY08_00275, BHY08_05765, BHY08_08095.
sn-Glycerol 3-phosphate <=> Glycerone phosphate. sn-Glycerol 3-phosphate + NAD+ <=> Glycerone phosphate + NADH + H+ (R00842, EC 1.1.1.94). Catalysed by glycerol-3-phosphate dehydrogenase (NAD(P)+): BHY08_06765.
1-Acyl-sn-glycerol 3-phosphate => Phosphatidate. Phosphatidate + CoA <=> 1-Acyl-sn-glycerol 3-phosphate + Acyl-CoA (R02241, EC 2.3.1.51). Catalysed by 1-acyl-sn-glycerol-3-phosphate acyltransferase: BHY08_09825.
sn-Glycerol 3-phosphate <=> Glycerone phosphate. sn-Glycerol 3-phosphate + NADP+ <=> Glycerone phosphate + NADPH + H+ (R00844, EC 1.1.1.94). Catalysed by glycerol-3-phosphate dehydrogenase (NAD(P)+): BHY08_06765.
sn-Glycerol 3-phosphate <=> Glycerone phosphate. sn-Glycerol 3-phosphate + Oxygen <=> Glycerone phosphate + Hydrogen peroxide (R00846, EC 1.1.3.21). Catalysed by alpha-glycerophosphate oxidase: BHY08_07600.
sn-Glycerol 3-phosphate => 1-Acyl-sn-glycerol 3-phosphate. Acyl phosphate + sn-Glycerol 3-phosphate <=> 1-Acyl-sn-glycerol 3-phosphate + Orthophosphate (R12241, EC 2.3.1.275). Catalysed by acyl phosphate:glycerol-3-phosphate acyltransferase: BHY08_05030.
sn-Glycero-3-phosphoethanolamine => Ethanolamine + sn-Glycerol 3-phosphate. sn-Glycero-3-phosphoethanolamine + H2O <=> Ethanolamine + sn-Glycerol 3-phosphate (R01470, EC 3.1.4.46). Catalysed by glycerophosphoryl diester phosphodiesterase: BHY08_00275, BHY08_05765, BHY08_08095.
CDP-diacylglycerol => Phosphatidylglycerophosphate. CDP-diacylglycerol + sn-Glycerol 3-phosphate <=> CMP + Phosphatidylglycerophosphate (R01801, EC 2.7.8.5). Catalysed by CDP-diacylglycerol---glycerol-3-phosphate 3-phosphatidyltransferase: BHY08_02045.
Phosphatidylglycerophosphate => Phosphatidylglycerol. Phosphatidylglycerophosphate + H2O <=> Phosphatidylglycerol + Orthophosphate (R02029, EC 3.1.3.27). Catalysed by phosphatidylglycerophosphatase: BHY08_07430.
Phosphatidylglycerol => Cardiolipin. 2 Phosphatidylglycerol <=> Cardiolipin + Glycerol (R07390, EC 2.7.8.-). Catalysed by cardiolipin synthase A/B: BHY08_04385, BHY08_06985.
